Fructose and mannose metabolism - Nocardia arthritidis
KEGG pathway nah00051
Organism: Nocardia arthritidis (Prokaryotes > Bacteria > Actinomycetota > Nocardia)
Derived from the reference map by orthology, which does not show that the pathway is active here.
Only part of this genome's gene assignments is listed here.
Class: Metabolism > Carbohydrate metabolism

[GDP-Man biosynthesis, Fru-6P => GDP-Man (module M01000, complete in this genome)]
(1) D-Fructose 6-phosphate <=> D-Mannose 6-phosphate. D-Mannose 6-phosphate <=> D-Fructose 6-phosphate (R00772, EC 5.3.1.8). Catalysed by mannose-6-phosphate isomerase: F5544_30355, F5544_30415, manA (F5544_37105).
(2) D-Mannose 6-phosphate <=> D-Mannose 1-phosphate (R01818, EC 5.4.2.8). Catalysed by phosphomannomutase: F5544_06515, F5544_37095.
(3) D-Mannose 1-phosphate => GDP-mannose. GTP + D-Mannose 1-phosphate <=> Diphosphate + GDP-mannose (R00885, EC 2.7.7.13). Catalysed by mannose-1-phosphate guanylyltransferase: F5544_37190.

[Further reactions]
  GDP-mannose => GDP-4-dehydro-6-deoxy-D-mannose. GDP-mannose <=> GDP-4-dehydro-6-deoxy-D-mannose + H2O (R00888, EC 4.2.1.47). Catalysed by GDPmannose 4,6-dehydratase: F5544_22540, gmd (F5544_22550).
  D-Fructose => D-Fructose 6-phosphate. ATP + D-Fructose <=> ADP + D-Fructose 6-phosphate (R00760, EC 2.7.1.4). Catalysed by fructokinase: F5544_21340.
  D-Fructose 6-phosphate => D-Fructose 1,6-bisphosphate. ATP + D-Fructose 6-phosphate <=> ADP + D-Fructose 1,6-bisphosphate (R00756, EC 2.7.1.11). Catalysed by 6-phosphofructokinase 2: F5544_23340; ATP-dependent phosphofructokinase / diphosphate-dependent phosphofructokinase: F5544_34575.
  D-Fructose 1,6-bisphosphate => D-Fructose 6-phosphate. D-Fructose 1,6-bisphosphate + H2O <=> D-Fructose 6-phosphate + Orthophosphate (R00762, EC 3.1.3.11). Catalysed by fructose-1,6-bisphosphatase II: glpX (F5544_38330).
  D-Fructose 6-phosphate <=> D-Fructose 1,6-bisphosphate. Diphosphate + D-Fructose 6-phosphate <=> Orthophosphate + D-Fructose 1,6-bisphosphate (R00764, EC 2.7.1.90). Catalysed by ATP-dependent phosphofructokinase / diphosphate-dependent phosphofructokinase: F5544_34575.
  D-Fructose 1,6-bisphosphate <=> D-Glyceraldehyde 3-phosphate. D-Fructose 1,6-bisphosphate <=> Glycerone phosphate + D-Glyceraldehyde 3-phosphate (R01068, EC 4.1.2.13). Catalysed by fructose-bisphosphate aldolase, class II: F5544_41815, fbaA (F5544_42730).
  D-Glyceraldehyde 3-phosphate <=> Glycerone phosphate (R01015, EC 5.3.1.1). Catalysed by triosephosphate isomerase (TIM): F5544_27700.
  D-Fructose 1-phosphate <=> Glycerone phosphate + D-Glyceraldehyde (R02568, EC 4.1.2.13). Catalysed by fructose-bisphosphate aldolase, class II: F5544_41815, fbaA.
  2,4-Diketo-3-deoxy-L-fuconate => (S)-Lactate. 2,4-Diketo-3-deoxy-L-fuconate + H2O <=> (S)-Lactate + Pyruvate (R10691, EC 3.7.1.26). Catalysed by 2,4-didehydro-3-deoxy-L-rhamnonate hydrolase: F5544_31850.
  alpha-D-Glucose <=> D-Fructose (R00878, EC 5.3.1.5). Catalysed by xylose isomerase: F5544_21350.
  L-Fucose <=> L-Fuculose (R03163, EC 5.3.1.25, 5.3.1.3). Catalysed by L-fucose/D-arabinose isomerase: F5544_20205.
  D-Allose 6-phosphate <=> D-Allulose 6-phosphate (R09030, EC 5.3.1.6). Catalysed by ribose 5-phosphate isomerase B: F5544_11345, F5544_42550.
  L-Fucose => L-Fucono-1,5-lactone. L-Fucose + NAD+ <=> L-Fucono-1,5-lactone + NADH + H+ (R08926, EC 1.1.1.122). Catalysed by D-threo-aldose 1-dehydrogenase: F5544_16685.
  L-Fucono-1,5-lactone => L-Fuconate. L-Fucono-1,5-lactone + H2O <=> L-Fuconate (R10689, EC 3.1.1.120). Catalysed by L-fucono-1,5-lactonase: F5544_16675.
  L-Fuconate => 2-Dehydro-3-deoxy-L-fuconate. L-Fuconate <=> 2-Dehydro-3-deoxy-L-fuconate + H2O (R03688, EC 4.2.1.68). Catalysed by L-fuconate dehydratase: F5544_16710.
  Mannitol <=> D-Fructose. Mannitol + NAD+ <=> D-Fructose + NADH + H+ (R00868, EC 1.1.1.67). Catalysed by mannitol 2-dehydrogenase: F5544_19560.
  D-Mannitol 1-phosphate <=> Mannitol. D-Mannitol 1-phosphate + H2O <=> Mannitol + Orthophosphate (R02167, EC 3.1.3.22). Catalysed by mannitol-1-/sugar-/sorbitol-6-phosphatase: F5544_18225, F5544_18755, F5544_30350, F5544_30420, F5544_33350.

[Modules complete in this genome]
  GDP-Man biosynthesis, Fru-6P => GDP-Man (M01000)
